Organism: Aquilegia oxysepala
Source: MapMan bin assignment (PLAZA 5.0)

SPC endoplasmic signal peptidase complex (10):
Aqoxy214s003, Aqoxy2G00973, Aqoxy2G03278, Aqoxy3G00311, Aqoxy4G02660, Aqoxy5G00521, Aqoxy5G03398, Aqoxy6G02257, Aqoxy7G02169, Aqoxy7G03716

Site-1 protease (1):
Aqoxy7G01635

Site-2 protease (2):
Aqoxy1G01340, Aqoxy4G01848

Signal peptidase (4):
Aqoxy2G00365, Aqoxy5G00039, Aqoxy7G00294, Aqoxy7G00334

Gamma secretase complex (5):
Aqoxy2G04100, Aqoxy3G03690, Aqoxy3G04067, Aqoxy3G04166, Aqoxy5G02229

MapMan bin: Protein modification > targeting peptide maturation > endomembrane system
Identifier: 18.11.1
Parent bin: Protein modification > targeting peptide maturation
Child terms with annotated genes: Protein modification > targeting peptide maturation > endomembrane system > SPC endoplasmic signal peptidase complex (10); Protein modification > targeting peptide maturation > endomembrane system > site-1 protease (S1P) (1); Protein modification > targeting peptide maturation > endomembrane system > site-2 protease (S2P) (2); Protein modification > targeting peptide maturation > endomembrane system > signal peptidase (SPP) (4); Protein modification > targeting peptide maturation > endomembrane system > gamma secretase complex (5)
